Urea cycle in Orthonyx spaldingii

Class: Nitrogen metabolism. Proteins placed by automatic annotation (unreviewed entries).

Sub-pathway: L-ornithine and urea from L-arginine
Step 1 of 1: arginase (EC 3.5.3.1). Genes: Arg2 (ORTSPA_R06896, A0A7K8GIF0)
  L-arginine + H2O = urea + L-ornithine [RHEA:20569]

Not placed at a step:
Other members. Genes: Otc (ORTSPA_R08007, A0A7K8GXH4)
